Organism: Zooshikella ganghwensis. Proteins placed by automatic annotation (unreviewed entries).

Sub-pathway: 3-deoxy-D-manno-octulosonate from D-ribulose 5-phosphate
Step 2 of 3: 3-deoxy-8-phosphooctulonate synthase (EC 2.5.1.55). Genes: kdsA (B9G39_17085, A0A4P9VSM9)
  D-arabinose 5-phosphate + phosphoenolpyruvate + H2O = 3-deoxy-alpha-D-manno-2-octulosonate-8-phosphate + phosphate [RHEA:14053]

Pathway: 3-deoxy-D-manno-octulosonate biosynthesis (carbohydrate biosynthesis) in Zooshikella ganghwensis.
